AGORA2 Bacillus vallismortis DV1 F 3: Cell wall biosynthesis
Organism: Bacillus vallismortis DV1 F 3
77 reactions and 40 genes.

- CMP + 2 H+ + Plasmenylethanolamine ⇌ 1-Alkenyl-2-acylglycerol + CDP-ethanolamine(1-) in the cytosol. R07384, encoded by g.23549.CDS.126. MetaNetX MNXR17268.
- N-Acetyl-beta-D-mannosaminyl-1,4-N-acetyl-D- glucosaminyldiphosphoundecaprenol + 45 CDPglycerol ⇌ 45 CMP + 45 H+ + Prenol-45n teichoic acid in the cytosol. CDP-glycerol polyglycerophosphate glycerophosphotransferase, encoded by g.23549.CDS.1240 and (g.23549.CDS.1854 or g.23549.CDS.1080). MetaNetX MNXR28650.
- 45 D-alanine + 45 ATP + Prenol-45n teichoic acid → 45 AMP + 45 H2O + 45 Diphosphate + Prenol-45n teichoic acid-alanine substituted in the cytosol. D-alanine-polyphosphoribitol ligase, no gene assigned. MetaNetX MNXR28649.
- Peptidoglycan polymer (n-1 subunits) + Prenol-45n teichoic acid-alanine substituted ⇌ glycerol teichoic acid (n=45), linked, D-ala substituted + Undecaprenyl phosphate in the cytosol. Teichoic acid D-alanine substituted export, encoded by g.23549.CDS.1217 and g.23549.CDS.951. MetaNetX MNXR28654.
- UDP-N-acetyl-alpha-D-glucosamine(2-) + Undecaprenyl phosphate → UMP + Undecaprenyl diphospho N-acetyl-glucosamine in the cytosol. UDP-N-acetylglucosamine:undecaprenylphosphate N-acetylglucosamine -1-phosphate transferase (EC 2.7.8.33), encoded by g.23549.CDS.1416. MetaNetX MNXR81467.
- H2O + 30 UDP-N-acetyl-D-galactosamine(2-) + 30 UDPglucose ⇌ minor teichoic acid (acetylgalactosamine glucose phosphate, n=30) + 30 UDP + 30 UMP in the cytosol. Minor teichoic acid synthesis (n=30), no gene assigned. MetaNetX MNXR84311.
- 45 UDP-N-acetyl-D-galactosamine(2-) + 45 UDP-D-glucuronate ⇌ 45 H+ + teichuronic acid (GlcA + GalNac, 45 repeating unit) + 45 UDP + 45 UMP in the cytosol. teichuronic acid n=45 unlinked GalNAc-GlcA repeated, encoded by g.23549.CDS.1476 and g.23549.CDS.1607 and g.23549.CDS.1739 and g.23549.CDS.1459 and g.23549.CDS.1307 and g.23549.CDS.972. MetaNetX MNXR67395.
- UDP-N-acetylmuramoyl-L-alanyl-gamma-D-glutamyl-L-lysyl-D-alanyl-D-alanine + Undecaprenyl phosphate → Undecaprenyl-diphospho-N-acetylmuramoyl-L-alanyl-gamma-D-glutamyl-L-lysyl-D-alanyl-D-alanine + UMP in the cytosol. phospho-N-acetylmuramoyl-pentapeptide-transferase (gamma-glutamate) (EC 2.7.8.13), encoded by g.23549.CDS.126. MetaNetX MNXR55822.
- Undecaprenyl-diphospho-N-acetylmuramoyl-L-alanyl-gamma-D-glutamyl-L-lysyl-D-alanyl-D-alanine + UDP-N-acetyl-alpha-D-glucosamine(2-) → H+ + Undecaprenyl-diphospho-N-acetylmuramoyl-(N-acetylglucosamine)-L-alanyl-gamma-D-glutamyl-L-lysyl-D-alanyl-D-alanine + UDP in the cytosol. UDP-N-acetylglucosamine-N-acetylmuramyl-(pentapeptide)pyrophosphoryl-undecaprenol N-acetylglucosamine transferase (EC 2.4.1.227), encoded by g.23549.CDS.333. MetaNetX MNXR55984.
- ATP + Ammonium + Undecaprenyl-diphospho-N-acetylmuramoyl-(N-acetylglucosamine)-L-alanyl-gamma-D-glutamyl-L-lysyl-D-alanyl-D-alanine → ADP + H+ + phosphate + Undecaprenyl-diphospho-N-acetylmuramoyl-(N-acetylglucosamine)-L-alanyl-D-isoglutaminyl-L-lysyl-D-alanyl-D-alanine in the cytosol. glutamine synthetase (uaaGgla) (EC 6.3.1.2), encoded by g.23549.CDS.1163. MetaNetX MNXR83020.
- Undecaprenyl phosphate + UDP-N-acetylmuramoyl-L-alanyl-D-glutamyl-meso-2,6-diaminopimeloyl-D-alanyl-D-alanine → Undecaprenyl-diphospho-N-acetylmuramoyl-L-alanyl-D-glutamyl-meso-2,6-diaminopimeloyl-D-alanyl-D-alanine + UMP in the cytosol. phospho-N-acetylmuramoyl-pentapeptide-transferase (meso-2,6-diaminopimelate) (EC 2.7.8.13), encoded by g.23549.CDS.126. MetaNetX MNXR4101.
- UDP-N-acetyl-alpha-D-glucosamine(2-) + Undecaprenyl-diphospho-N-acetylmuramoyl-L-alanyl-D-glutamyl-meso-2,6-diaminopimeloyl-D-alanyl-D-alanine → H+ + Undecaprenyl-diphospho-N-acetylmuramoyl-(N-acetylglucosamine)-L-ala-D-glu-meso-2,6-diaminopimeloyl-D-ala-D-ala + UDP in the cytosol. UDP-N-acetylglucosamine-N-acetylmuramyl-(pentapeptide)pyrophosphoryl-undecaprenol N-acetylglucosamine transferase (EC 2.4.1.227), encoded by g.23549.CDS.333. MetaNetX MNXR55985.
- ATP + Ammonium + Undecaprenyl-diphospho-N-acetylmuramoyl-(N-acetylglucosamine)-L-ala-D-glu-meso-2,6-diaminopimeloyl-D-ala-D-ala → ADP + H+ + phosphate + Undecaprenyl-diphospho-N-acetylmuramoyl-(N-acetylglucosamine)-L-alanyl-D-glutaminyl-meso-2,6-diaminopimeloyl-D-alanyl-D-alanine in the cytosol. glutamine synthetase (uaagmda) (EC 6.3.1.2), encoded by g.23549.CDS.1163. MetaNetX MNXR83021.
- Peptidoglycan polymer (n-1 subunits) + H+ + Undecaprenyl-diphospho-N-acetylmuramoyl-(N-acetylglucosamine)-L-ala-D-glu-meso-2,6-diaminopimeloyl-D-ala-D-ala → Peptidoglycan polymer (n subunits) + CO2 + Undecaprenyl diphosphate in the cytosol. Peptidoglycan subunit synthesis, encoded by g.23549.CDS.1444 or g.23549.CDS.2900 or g.23549.CDS.2037 or g.23549.CDS.2917. MetaNetX MNXR67415.
- H2O + Undecaprenyl diphosphate → H+ + phosphate + Undecaprenyl phosphate in the cytosol. undecaprenyl-diphosphatase (EC 3.6.1.27), encoded by g.23549.CDS.2333. MetaNetX MNXR55989.
- Peptidoglycan polymer (n-1 subunits) + Prenol-45n teichoic acid-glucose substituted ⇌ glycerol teichoic acid (n=45), linked, glucose substituted + Undecaprenyl phosphate in the cytosol. Teichoic acid glucose substituted export, encoded by g.23549.CDS.951 and g.23549.CDS.1217. MetaNetX MNXR28653.
- Peptidoglycan polymer (n-1 subunits) + Prenol-45n teichoic acid ⇌ glycerol teichoic acid (n=45), linked, unsubstituted + Undecaprenyl phosphate in the cytosol. Teichoic acid unsubstituted export, encoded by g.23549.CDS.1217 and g.23549.CDS.951. MetaNetX MNXR28652.
- Prenol-45n teichoic acid + 45 UDPglucose ⇌ 45 H+ + Prenol-45n teichoic acid-glucose substituted + 45 UDP in the cytosol. Polyglycerol-phosphate alpha-glucosyltransferase, encoded by g.23549.CDS.1759 or g.23549.CDS.1743 or g.23549.CDS.1769. MetaNetX MNXR80491.
- Ethanolamine → Acetaldehyde + Ammonium in the cytosol. Ethanolamine ammonia-lyase (EC 4.3.1.7), encoded by g.23549.CDS.1581. Rhea 15316; KEGG R00749; MetaNetX MNXR97968.
- Ethanolamine + phosphate → (2-Aminoethyl)phosphonate + Hydrogen peroxide in the cytosol. Ethanolamine phosphorylase (EC 4.99.1.-), encoded by g.23549.CDS.372. MetaNetX MNXR15609.
- ATP + Ammonium + Undecaprenyl-diphospho-N-acetylmuramoyl-(N-acetylglucosamine)-L-alanyl-D-glutamyl-L-lysyl-D-alanyl-D-alanine → ADP + H+ + phosphate + Undecaprenyl-diphospho-N-acetylmuramoyl-(N-acetylglucosamine)-L-alanyl-D-glutaminyl-L-lysyl-D-alanyl-D-alanine in the cytosol. glutamine synthetase (uaaAgld) (EC 6.3.1.2), encoded by g.23549.CDS.1163. MetaNetX MNXR83019.
- Glycerol 3-phosphate + fa6coa,Iso-C16:0 CoA Isohexadecanoyl-CoA ⇌ 1-hexadecanoyl-sn-glycerol 3-phosphate + CoA in the cytosol. Hexadecanoyl(palmitoyl)-glycerol-3-phosphate O-acyltransferase, encoded by (g.23549.CDS.632 or g.23549.CDS.338) and g.23549.CDS.1031. MetaNetX MNXR80496.
- 1,2-Diisoheptadecanoyl-sn-glycerol + UDPglucose ⇌ H+ + Monoglucosyl-1,2 diisoheptadecanoylglycerol + UDP in the cytosol. isoheptadecanoyl-UDP-glucosyltransferase (monoglucosyl), encoded by g.23549.CDS.2348 or g.23549.CDS.362. MetaNetX MNXR80528.
- Monoglucosyl-1,2 diisoheptadecanoylglycerol + UDPglucose ⇌ Diglucosyl-1,2 diisoheptadecanoylglycerol + H+ + UDP in the cytosol. isoheptadecanoyl-UDP-glucosyltransferase (diglucosyl), encoded by g.23549.CDS.2348 or g.23549.CDS.362. MetaNetX MNXR80519.
- 24 CDPglycerol + Diglucosyl-1,2 diisoheptadecanoylglycerol ⇌ 24 CMP + 24 H+ + Isoheptadecanoyllipoteichoic acid (n=24), linked, unsubstituted in the cytosol. isoheptadecanoyl-lipoteichoic acid synthesis (n=24), linked, unsubstituted (EC 2.7.8.12), encoded by g.23549.CDS.1080 or g.23549.CDS.1854. MetaNetX MNXR28749.
- Isoheptadecanoyllipoteichoic acid (n=24), linked, unsubstituted + 24 UDPglucose ⇌ 24 H+ + Isoheptadecanoyllipoteichoic acid (n=24), linked, glucose substituted + 24 UDP in the cytosol. Isoheptadecanoyl-lipoteichoic acid synthesis n=24 linked glucose substituted, encoded by g.23549.CDS.1769 or g.23549.CDS.1743 or g.23549.CDS.1759. MetaNetX MNXR80537.
- 24 D-alanine + 24 ATP + Isoheptadecanoyllipoteichoic acid (n=24), linked, unsubstituted → 24 AMP + 24 H2O + Isoheptadecanoyllipoteichoic acid (n=24), linked, D-alanine substituted + 24 Diphosphate in the cytosol. Isoheptadecanoyl-lipoteichoic acid synthesis n=24 unlinked D-alanine substituted, no gene assigned. MetaNetX MNXR28776.
- Isoheptadecanoyllipoteichoic acid (n=24), linked, unsubstituted + 24 UDP-N-acetyl-alpha-D-glucosamine(2-) ⇌ 24 H+ + Isoheptadecanoyllipoteichoic acid (n=24), linked, N-acetyl-D-glucosamine + 24 UDP in the cytosol. isoheptadecanoyl-lipoteichoic acid synthesis (n=24), linked, N-acetylglucosamine substituted (EC 2.7.8.-), encoded by g.23549.CDS.1416. MetaNetX MNXR67457.
- 1,2-Diisopentadecanoyl-sn-glycerol + UDPglucose ⇌ H+ + Monoglucosyl-1,2 diisopentadecanoylglycerol + UDP in the cytosol. isopentadecanoyl-UDP-glucosyltransferase (monoglucosyl), encoded by g.23549.CDS.2348 or g.23549.CDS.362. MetaNetX MNXR80531.
- Monoglucosyl-1,2 diisopentadecanoylglycerol + UDPglucose ⇌ Diglucosyl-1,2 diisopentadecanoylglycerol + H+ + UDP in the cytosol. isopentadecanoyl-UDP-glucosyltransferase (diglucosyl), encoded by g.23549.CDS.362 or g.23549.CDS.2348. MetaNetX MNXR80522.
- 24 CDPglycerol + Diglucosyl-1,2 diisopentadecanoylglycerol ⇌ 24 CMP + 24 H+ + Isopentadecanoyllipoteichoic acid (n=24), linked, unsubstituted in the cytosol. isopentadecanoyl-lipoteichoic acid synthesis (n=24), linked, unsubstituted (EC 2.7.8.12), encoded by g.23549.CDS.1080 or g.23549.CDS.1854. MetaNetX MNXR28752.
- Isopentadecanoyllipoteichoic acid (n=24), linked, unsubstituted + 24 UDPglucose ⇌ 24 H+ + Isopentadecanoyllipoteichoic acid (n=24), linked, glucose substituted + 24 UDP in the cytosol. Isopentadecanoyl-lipoteichoic acid synthesis n=24 linked glucose substituted, encoded by g.23549.CDS.1743 or g.23549.CDS.1769 or g.23549.CDS.1759. MetaNetX MNXR80540.
- Isopentadecanoyllipoteichoic acid (n=24), linked, unsubstituted + 24 UDP-N-acetyl-alpha-D-glucosamine(2-) ⇌ 24 H+ + Isopentadecanoyllipoteichoic acid (n=24), linked, N-acetyl-D-glucosamine + 24 UDP in the cytosol. isopentadecanoyl-lipoteichoic acid synthesis (n=24), linked, N-acetylglucosamine substituted (EC 2.7.8.-), encoded by g.23549.CDS.1416. MetaNetX MNXR67460.
- 1,2-Diisotetradecanoyl-sn-glycerol + UDPglucose ⇌ H+ + Monoglucosyl-1,2 diisotetradecanoylglycerol + UDP in the cytosol. isotetradecanoyl-UDP-glucosyltransferase (monoglucosyl), encoded by g.23549.CDS.2348 or g.23549.CDS.362. MetaNetX MNXR80530.
- Monoglucosyl-1,2 diisotetradecanoylglycerol + UDPglucose ⇌ Diglucosyl-1,2 diisotetradecanoylglycerol + H+ + UDP in the cytosol. isotetradecanoyl-UDP-glucosyltransferase (diglucosyl), encoded by g.23549.CDS.2348 or g.23549.CDS.362. MetaNetX MNXR80521.
- 24 CDPglycerol + Diglucosyl-1,2 diisotetradecanoylglycerol ⇌ 24 CMP + 24 H+ + Isotetradecanoyllipoteichoic acid (n=24), linked, unsubstituted in the cytosol. isotetradecanoyl-lipoteichoic acid synthesis (n=24), linked, unsubstituted (EC 2.7.8.12), encoded by g.23549.CDS.1854 or g.23549.CDS.1080. MetaNetX MNXR28751.
- Isotetradecanoyllipoteichoic acid (n=24), linked, unsubstituted + 24 UDPglucose ⇌ 24 H+ + Isotetradecanoyllipoteichoic acid (n=24), linked, glucose substituted + 24 UDP in the cytosol. Isotetradecanoyl-lipoteichoic acid synthesis n=24 linked glucose substituted, encoded by g.23549.CDS.1759 or g.23549.CDS.1743 or g.23549.CDS.1769. MetaNetX MNXR80539.
- Isotetradecanoyllipoteichoic acid (n=24), linked, unsubstituted + 24 UDP-N-acetyl-alpha-D-glucosamine(2-) ⇌ 24 H+ + Isotetradecanoyllipoteichoic acid (n=24), linked, N-acetyl-D-glucosamine + 24 UDP in the cytosol. isotetradecanoyl-lipoteichoic acid synthesis (n=24), linked, N-acetylglucosamine substituted (EC 2.7.8.-), encoded by g.23549.CDS.1416. MetaNetX MNXR67459.
- 1,2-Diisohexadecanoyl-sn-glycerol + UDPglucose ⇌ H+ + Monoglucosyl-1,2 diisohexadecanoylglycerol + UDP in the cytosol. isohexadecanoyl-UDP-glucosyltransferase (monoglucosyl), encoded by g.23549.CDS.2348 or g.23549.CDS.362. MetaNetX MNXR80533.
- Monoglucosyl-1,2 diisohexadecanoylglycerol + UDPglucose ⇌ Diglucosyl-1,2 diisohexadecanoylglycerol + H+ + UDP in the cytosol. isohexadecanoyl-UDP-glucosyltransferase (diglucosyl), encoded by g.23549.CDS.2348 or g.23549.CDS.362. MetaNetX MNXR80524.
- 24 CDPglycerol + Diglucosyl-1,2 diisohexadecanoylglycerol ⇌ 24 CMP + 24 H+ + Isohexadecanoyllipoteichoic acid (n=24), linked, unsubstituted in the cytosol. isohexadecanoyl-lipoteichoic acid synthesis (n=24), linked, unsubstituted (EC 2.7.8.12), encoded by g.23549.CDS.1854 or g.23549.CDS.1080. MetaNetX MNXR28754.
- Isohexadecanoyllipoteichoic acid (n=24), linked, unsubstituted + 24 UDPglucose ⇌ 24 H+ + Isohexadecanoyllipoteichoic acid (n=24), linked, glucose substituted + 24 UDP in the cytosol. Isohexadecanoyl-lipoteichoic acid synthesis n=24 linked glucose substituted, encoded by g.23549.CDS.1769 or g.23549.CDS.1743 or g.23549.CDS.1759. MetaNetX MNXR80542.
- Isohexadecanoyllipoteichoic acid (n=24), linked, unsubstituted + 24 UDP-N-acetyl-alpha-D-glucosamine(2-) ⇌ 24 H+ + Isohexadecanoyllipoteichoic acid (n=24), linked, N-acetyl-D-glucosamine + 24 UDP in the cytosol. isohexadecanoyl-lipoteichoic acid synthesis (n=24), linked, N-acetylglucosamine substituted (EC 2.7.8.-), encoded by g.23549.CDS.1416. MetaNetX MNXR67462.
- 1,2-Diacyl-sn-glycerol (ditetradecanoyl, n-C14:0) + UDPglucose ⇌ H+ + Monoglucosyl-1,2 dimyristoylglycerol + UDP in the cytosol. Myristoyl-UDP-glucosyltransferase monoglucosyl, encoded by g.23549.CDS.362 or g.23549.CDS.2348. MetaNetX MNXR80526.
- Monoglucosyl-1,2 dimyristoylglycerol + UDPglucose ⇌ Diglucosyl-1,2 dimyristoylglycerol + H+ + UDP in the cytosol. Myristoyl-UDP-glucosyltransferase diglucosyl, encoded by g.23549.CDS.362 or g.23549.CDS.2348. MetaNetX MNXR80517.
- 24 CDPglycerol + Diglucosyl-1,2 dimyristoylglycerol ⇌ 24 CMP + 24 H+ + Myristoyllipoteichoic acid (n=24), linked, unsubstituted in the cytosol. myristoyl-lipoteichoic acid synthesis (n=24), linked, unsubstituted (EC 2.7.8.12), encoded by g.23549.CDS.1854 or g.23549.CDS.1080. MetaNetX MNXR28747.
- Myristoyllipoteichoic acid (n=24), linked, unsubstituted + 24 UDPglucose ⇌ 24 H+ + Myristoyllipoteichoic acid (n=24), linked, glucose substituted + 24 UDP in the cytosol. Myristoyl-lipoteichoic acid synthesis n=24 linked glucose substituted, encoded by g.23549.CDS.1743 or g.23549.CDS.1769 or g.23549.CDS.1759. MetaNetX MNXR80535.
- Myristoyllipoteichoic acid (n=24), linked, unsubstituted + 24 UDP-N-acetyl-alpha-D-glucosamine(2-) ⇌ 24 H+ + Myristoyllipoteichoic acid (n=24), linked, N-acetyl-D-glucosamine + 24 UDP in the cytosol. myristoyl-lipoteichoic acid synthesis (n=24), linked, N-acetylglucosamine substituted (EC 2.7.8.-), encoded by g.23549.CDS.1416. MetaNetX MNXR67455.
- D-Glucosamine 1-phosphate ⇌ D-Glucosamine 6-phosphate in the cytosol. phosphoglucosamine mutase (EC 5.4.2.10), encoded by 1051502.3.4219_3.peg. MetaNetX MNXR4183.
- 1,2-Diacyl-sn-glycerol (dihexadecanoyl, n-C16:0) + UDPglucose ⇌ H+ + Monoglucosyl-1,2 dipalmitoylglycerol + UDP in the cytosol. Palmitoyl-UDP-glucosyltransferase monoglucosyl, encoded by g.23549.CDS.2348 or g.23549.CDS.362. MetaNetX MNXR80525.
- Monoglucosyl-1,2 dipalmitoylglycerol + UDPglucose ⇌ Diglucosyl-1,2 dipalmitoylglycerol + H+ + UDP in the cytosol. Palmitoyl-UDP-glucosyltransferase diglucosyl, encoded by g.23549.CDS.2348 or g.23549.CDS.362. MetaNetX MNXR80516.
- 24 CDPglycerol + Diglucosyl-1,2 dipalmitoylglycerol ⇌ 24 CMP + 24 H+ + Palmitoyllipoteichoic acid (n=24), linked, unsubstituted in the cytosol. palmitoyl-lipoteichoic acid synthesis (n=24), linked, unsubstituted (EC 2.7.8.12), encoded by g.23549.CDS.1854 or g.23549.CDS.1080. MetaNetX MNXR28746.
- Palmitoyllipoteichoic acid (n=24), linked, unsubstituted + 24 UDPglucose ⇌ 24 H+ + Palmitoyllipoteichoic acid (n=24), linked, glucose substituted + 24 UDP in the cytosol. Palmitoyl-lipoteichoic acid synthesis n=24 linked glucose substituted, encoded by g.23549.CDS.1759 or g.23549.CDS.1769 or g.23549.CDS.1743. MetaNetX MNXR80534.
- Palmitoyllipoteichoic acid (n=24), linked, unsubstituted + 24 UDP-N-acetyl-alpha-D-glucosamine(2-) ⇌ 24 H+ + Palmitoyllipoteichoic acid (n=24), linked, N-acetyl-D-glucosamine + 24 UDP in the cytosol. palmitoyl-lipoteichoic acid synthesis (n=24), linked, N-acetylglucosamine substituted (EC 2.7.8.-), encoded by g.23549.CDS.1416. MetaNetX MNXR67454.
- Glycerol 3-phosphate + Stearoyl-CoA (n-C18:0CoA) → 1-octadecanoyl-sn-glycerol 3-phosphate + CoA in the cytosol. Stearoyl-glycerol-3-phosphate O-acyltransferase, encoded by (g.23549.CDS.338 or g.23549.CDS.632) and g.23549.CDS.1031. MetaNetX MNXR92341.
- 1,2-Diacyl-sn-glycerol (dioctadecanoyl, n-C18:0) + UDPglucose → H+ + Monoglucosyl-1,2 distearoylglycerol + UDP in the cytosol. Stearoyl-UDP-glucosyltransferase monoglucosyl, encoded by g.23549.CDS.2348 or g.23549.CDS.362. MetaNetX MNXR94335.
- Monoglucosyl-1,2 distearoylglycerol + UDPglucose → Diglucosyl-1,2 distearoylglycerol + H+ + UDP in the cytosol. Stearoyl-UDP-glucosyltransferase diglucosyl, encoded by g.23549.CDS.2348 or g.23549.CDS.362. MetaNetX MNXR80518.
- 24 CDPglycerol + Diglucosyl-1,2 distearoylglycerol ⇌ 24 CMP + 24 H+ + Stearoyllipoteichoic acid (n=24), linked, unsubstituted in the cytosol. stearoyl-lipoteichoic acid synthesis (n=24), linked, unsubstituted (EC 2.7.8.12), encoded by g.23549.CDS.1080 or g.23549.CDS.1854. MetaNetX MNXR28748.
- Stearoyllipoteichoic acid (n=24), linked, unsubstituted + 24 UDPglucose ⇌ 24 H+ + Stearoyllipoteichoic acid (n=24), linked, glucose substituted + 24 UDP in the cytosol. Stearoyl-lipoteichoic acsd synthesis n=24 linked glucose substituted, encoded by g.23549.CDS.1769 or g.23549.CDS.1743 or g.23549.CDS.1759. MetaNetX MNXR80536.
- 24 D-alanine + 24 ATP + Stearoyllipoteichoic acid (n=24), linked, unsubstituted → 24 AMP + 24 H2O + 24 Diphosphate + Stearoyllipoteichoic acid (n=24), linked, D-alanine substituted in the cytosol. Stearoyl-lipoteichoic acid synthesis n=24 unlinked D-alanine substituted, no gene assigned. MetaNetX MNXR28775.
- Stearoyllipoteichoic acid (n=24), linked, unsubstituted + 24 UDP-N-acetyl-alpha-D-glucosamine(2-) ⇌ 24 H+ + Stearoyllipoteichoic acid (n=24), linked, N-acetyl-D-glucosamine + 24 UDP in the cytosol. stearoyl-lipoteichoic acid synthesis (n=24), linked, N-acetylglucosamine substituted (EC 2.7.8.-), encoded by g.23549.CDS.1416. MetaNetX MNXR67456.
- Glycerol 3-phosphate + Tetradecanoyl-CoA (n-C14:0CoA) ⇌ 1-tetradecanoyl-sn-glycerol 3-phosphate + CoA in the cytosol. Tetradecanoyl-CoA(myristoyl)-glycerol-3-phosphate O-acyltransferase, encoded by (g.23549.CDS.338 or g.23549.CDS.632) and g.23549.CDS.1031. MetaNetX MNXR28660.
- dTDP-4-dehydro-6-deoxy-alpha-D-glucose(2-) → dTDP-4-dehydro-6-deoxy-L-mannose(2-) in the cytosol. DTDP-4-Dehydrorhamnose 3, 5-Epimerase (EC 5.1.3.13), encoded by g.23549.CDS.945. MetaNetX MNXR74752.
- 24 CDPglycerol + Diglucosyl-1,2 dianteisopentadecanoylglycerol ⇌ Anteisopentadecanoyllipoteichoic acid (n=24), linked, unsubstituted + 24 CMP + 24 H+ in the cytosol. anteisopentadecanoyl-lipoteichoic acid synthesis (n=24), linked, unsubstituted (EC 2.7.8.12), encoded by g.23549.CDS.1854 or g.23549.CDS.1080. MetaNetX MNXR28753.
- Anteisopentadecanoyllipoteichoic acid (n=24), linked, unsubstituted + 24 UDPglucose ⇌ Anteisopentadecanoyllipoteichoic acid (n=24), linked, glucose substituted + 24 H+ + 24 UDP in the cytosol. Anteisopentadecanoyl-lipoteichoic acid synthesis n=24 linked glucose substituted, encoded by g.23549.CDS.1759 or g.23549.CDS.1743 or g.23549.CDS.1769. MetaNetX MNXR80541.
- Anteisopentadecanoyllipoteichoic acid (n=24), linked, unsubstituted + 24 UDP-N-acetyl-alpha-D-glucosamine(2-) ⇌ Anteisopentadecanoyllipoteichoic acid (n=24), linked, N-acetyl-D-glucosamine + 24 H+ + 24 UDP in the cytosol. anteisopentadecanoyl-lipoteichoic acid synthesis (n=24), linked, N-acetylglucosamine substituted (EC 2.7.8.-), encoded by g.23549.CDS.1416. MetaNetX MNXR67461.
- 24 CDPglycerol + Diglucosyl-1,2 dianteisoheptadecanoylglycerol ⇌ Anteisoheptadecanoyllipoteichoic acid (n=24), linked, unsubstituted + 24 CMP + 24 H+ in the cytosol. anteisoheptadecanoyl-lipoteichoic acid synthesis (n=24), linked, unsubstituted (EC 2.7.8.12), encoded by g.23549.CDS.1854 or g.23549.CDS.1080. MetaNetX MNXR28750.
- Anteisoheptadecanoyllipoteichoic acid (n=24), linked, unsubstituted + 24 UDPglucose ⇌ Anteisoheptadecanoyllipoteichoic acid (n=24), linked, glucose substituted + 24 H+ + 24 UDP in the cytosol. Anteisoheptadecanoyl-lipoteichoic acid synthesis n=24 linked glucose substituted, encoded by g.23549.CDS.1759 or g.23549.CDS.1743 or g.23549.CDS.1769. MetaNetX MNXR80538.
- Anteisoheptadecanoyllipoteichoic acid (n=24), linked, unsubstituted + 24 D-alanine + 24 ATP → Anteisoheptadecanoyllipoteichoic acid (n=24), linked, D-alanine substituted + 24 AMP + 24 H2O + 24 Diphosphate in the cytosol. Anteisoheptadecanoyl-lipoteichoic acid synthesis n=24 unlinked D-alanine substituted, no gene assigned. MetaNetX MNXR28777.
- Anteisoheptadecanoyllipoteichoic acid (n=24), linked, unsubstituted + 24 UDP-N-acetyl-alpha-D-glucosamine(2-) ⇌ Anteisoheptadecanoyllipoteichoic acid (n=24), linked, N-acetyl-D-glucosamine + 24 H+ + 24 UDP in the cytosol. anteisoheptadecanoyl-lipoteichoic acid synthesis (n=24), linked, N-acetylglucosamine substituted (EC 2.7.8.-), encoded by g.23549.CDS.1416. MetaNetX MNXR67458.
- H+ + NADPH + UDP-N-acetyl-3-O-(1-carboxyvinyl)-D-glucosamine → NADP+ + UDP-N-acetylmuramate in the cytosol. UDP-N-acetylenolpyruvoylglucosamine reductase (EC 1.1.1.158), encoded by g.23549.CDS.433. MetaNetX MNXR55988.
- L-alanine + ATP + UDP-N-acetylmuramate → ADP + H+ + phosphate + UDP-N-acetylmuramoyl-L-alanine in the cytosol. UDP-N-acetylmuramoyl-L-alanine synthetase (EC 6.3.2.8), encoded by g.23549.CDS.2005. MetaNetX MNXR55986.
- ATP + D-Glutamate + UDP-N-acetylmuramoyl-L-alanine → ADP + H+ + phosphate + UDP-N-acetylmuramoyl-L-alanyl-D-glutamate in the cytosol. UDP-N-acetylmuramoyl-L-alanyl-D-glutamate synthetase (EC 6.3.2.9), encoded by g.23549.CDS.459. MetaNetX MNXR5205.
- meso-2,6-Diaminoheptanedioate + ATP + UDP-N-acetylmuramoyl-L-alanyl-D-glutamate → ADP + H+ + phosphate + UDP-N-acetylmuramoyl-L-alanyl-D-gamma-glutamyl-meso-2,6-diaminopimelate in the cytosol. UDP-N-acetylmuramoyl-L-alanyl-D-glutamyl-meso-2,6-diaminopimelate synthetase (EC 6.3.2.13), encoded by g.23549.CDS.168. MetaNetX MNXR5186.
- D-Alanyl-D-alanine + ATP + UDP-N-acetylmuramoyl-L-alanyl-D-gamma-glutamyl-meso-2,6-diaminopimelate → ADP + H+ + phosphate + UDP-N-acetylmuramoyl-L-alanyl-D-glutamyl-meso-2,6-diaminopimeloyl-D-alanyl-D-alanine in the cytosol. UDP-N-acetylmuramoyl-L-alanyl-D-glutamyl-meso-2,6-diaminopimeloyl-D-alanyl-D-alanine synthetase (EC 6.3.2.15), encoded by g.23549.CDS.4173 or g.23549.CDS.3914. MetaNetX MNXR5251.
- Farnesyl diphosphate + 8 Isopentenyl diphosphate → 8 Diphosphate + Undecaprenyl diphosphate in the cytosol. Undecaprenyl diphosphate synthase (EC 2.5.1.31), encoded by g.23549.CDS.44. MetaNetX MNXR55990.
- 2-Octaprenyl-6-methoxy-1,4-benzoquinone + S-Adenosyl-L-methionine → 2-Octaprenyl-3-methyl-6-methoxy-1,4-benzoquinone + S-Adenosyl-L-homocysteine + H+ in the cytosol. URFGTT (EC 2.1.1.-), encoded by 1051502.3.3136_13.peg. MetaNetX MNXR56039.